Organism: Astyanax mexicanus. Proteins placed by automatic annotation (unreviewed entries).

Sub-pathway: UMP from uridine
Step 1 of 1: uridine/cytidine kinase (EC 2.7.1.48). Genes: ENSAMXG00000017490.2 (W5LDT7)
  uridine + ATP = UMP + ADP + H(+) [RHEA:16825]
  cytidine + ATP = CMP + ADP + H(+) [RHEA:24674]
Step 1 of 1: uridine/cytidine kinase (EC 2.7.1.48). Genes: ENSAMXG00000007505.2 (W5KJF6), ENSAMXG00000014494.2 (W5L507), ENSAMXG00000018974.2 (W5LI77), ENSAMXG00000017490.2 (A0A3B1IZU2), ENSAMXG00000032464.1 (A0A3B1J628)
  cytidine + ATP = CMP + ADP + H(+) [RHEA:24674]
  uridine + ATP = UMP + ADP + H(+) [RHEA:16825]

Sub-pathway: uracil from uridine (phosphorylase route)
Step 1 of 1: uridine phosphorylase (EC 2.4.2.3); pyrimidine-nucleoside phosphorylase (EC 2.4.2.2). Genes: ENSAMXG00000043246.1 (W5LAT9), ENSAMXG00000040182.1 (A0A3B1K9J9)
  uridine + phosphate = alpha-D-ribose 1-phosphate + uracil [RHEA:24388]

Pathway: UMP biosynthesis via salvage pathway (pyrimidine metabolism) in Astyanax mexicanus.
